Organism: Zoysia japonica ssp. nagirizaki
Source: MapMan bin assignment (PLAZA 5.0)

Activity (13):
Zjn_sc00044.1.g00660.1.am.mk, Zjn_sc00039.1.g03310.1.am.mk, Zjn_sc00064.1.g01250.1.am.mk, Zjn_sc00046.1.g00270.1.sm.mkhc, Zjn_sc00013.1.g04960.1.am.mk, Zjn_sc00028.1.g03510.1.am.mk, Zjn_sc00012.1.g04980.1.sm.mk, Zjn_sc00131.1.g00700.1.am.mk, Zjn_sc00012.1.g10710.1.sm.mk, Zjn_sc00194.1.g00230.1.am.mkhc, Zjn_sc00093.1.g01010.1.am.mk, Zjn_sc00006.1.g01310.1.am.mk, Zjn_sc06406.1.g00010.1.sm.mk

Activity (3):
Zjn_sc00026.1.g00010.1.sm.mk, Zjn_sc00016.1.g01250.1.am.mk, Zjn_sc00043.1.g05150.1.sm.mk

Activity (19):
Zjn_sc00002.1.g13750.1.am.mk, Zjn_sc00003.1.g11590.1.am.mk, Zjn_sc00004.1.g11210.1.am.mk, Zjn_sc00007.1.g04210.1.am.mk, Zjn_sc00011.1.g07410.1.sm.mk, Zjn_sc00013.1.g00100.1.am.mk, Zjn_sc00013.1.g02980.1.am.mk, Zjn_sc00014.1.g00020.1.am.mk, Zjn_sc00015.1.g04290.1.sm.mk, Zjn_sc00022.1.g00670.1.am.mk, Zjn_sc00023.1.g04220.1.sm.mk, Zjn_sc00036.1.g01890.1.am.mk, Zjn_sc00040.1.g03780.1.am.mk, Zjn_sc00058.1.g01000.1.am.mk, Zjn_sc00078.1.g01210.1.sm.mk, Zjn_sc00088.1.g00380.1.am.mk, Zjn_sc00096.1.g02350.1.am.mk, Zjn_sc00106.1.g00520.1.sm.mk, Zjn_sc00204.1.g00030.1.sm.mkhc

Activity (33):
Zjn_sc00008.1.g09780.1.am.mk, Zjn_sc00007.1.g06490.1.sm.mkhc, Zjn_sc00005.1.g09150.1.sm.mk, Zjn_sc00072.1.g00110.1.sm.mk, Zjn_sc00011.1.g04890.1.am.mk, Zjn_sc00026.1.g01770.1.am.mk, Zjn_sc00044.1.g04440.1.am.mk, Zjn_sc00063.1.g02320.1.am.mk, Zjn_sc00004.1.g10300.1.sm.mk, Zjn_sc00004.1.g03640.1.am.mk, Zjn_sc00005.1.g00760.1.am.mk, Zjn_sc00018.1.g02300.1.am.mk, Zjn_sc00120.1.g00690.1.am.mk, Zjn_sc00003.1.g01320.1.sm.mk, Zjn_sc00016.1.g05750.1.am.mk, Zjn_sc00075.1.g00780.1.cf.mkhc, Zjn_sc00113.1.g01030.1.sm.mk, Zjn_sc00014.1.g04990.1.sm.mk, Zjn_sc01521.1.g00010.1.sm.mk, Zjn_sc00038.1.g01690.1.am.mk, Zjn_sc00054.1.g01410.1.sm.mk, Zjn_sc00022.1.g02820.1.sm.mkhc, Zjn_sc00043.1.g01900.1.am.mkhc, Zjn_sc00397.1.g00010.1.am.mkhc, Zjn_sc00052.1.g00990.1.sm.mk,
Zjn_sc01887.1.g00010.1.am.mk, Zjn_sc00120.1.g00700.1.am.mk, Zjn_sc00002.1.g01650.1.am.mk, Zjn_sc00003.1.g00770.1.am.mk, Zjn_sc00061.1.g01000.1.am.mk, Zjn_sc00034.1.g02030.1.am.mk, Zjn_sc00001.1.g01230.1.sm.mk, Zjn_sc00009.1.g01640.1.am.mk

Activity (4):
Zjn_sc00002.1.g04930.1.sm.mk, Zjn_sc00003.1.g03510.1.sm.mk, Zjn_sc00028.1.g01600.1.am.mk, Zjn_sc00097.1.g01030.1.am.mk

MapMan bin: Phytohormone action > signalling peptides > CRP (cysteine-rich-peptide) category
Identifier: 11.10.2
Parent bin: Phytohormone action > signalling peptides
Child terms with annotated genes: Phytohormone action > signalling peptides > CRP (cysteine-rich-peptide) category > GASA/GAST-peptide activity (13); Phytohormone action > signalling peptides > CRP (cysteine-rich-peptide) category > STIG1-peptide activity (3); Phytohormone action > signalling peptides > CRP (cysteine-rich-peptide) category > EPF/EPFL-peptide activity (19); Phytohormone action > signalling peptides > CRP (cysteine-rich-peptide) category > RALF/RALFL-peptide activity (33); Phytohormone action > signalling peptides > CRP (cysteine-rich-peptide) category > EC1-peptide activity (4)
